ATP-dependent chromatin remodeling - Cucumis melo (muskmelon)
KEGG pathway cmo03082
Organism: Cucumis melo (muskmelon) (Eukaryotes > Plants > Eudicots > Cucumber family)
Derived from the reference map by orthology, which does not show that the pathway is active here.
Class: Genetic Information Processing > Chromosome

[Genes]
  103497876: ISWI chromatin-remodeling complex ATPase CHR11 isoform X1 [K11654; EC 5.6.2.-]
  103491421: DNA polymerase II subunit B4 [K02326; EC 2.7.7.7]
  103490287: WD-40 repeat-containing protein MSI2-like [K10752]
  103483412: WD-40 repeat-containing protein MSI1 [K10752]
  103492327: WD-40 repeat-containing protein MSI4 [K10752]
  103501044: helicase protein MOM1 [K11643; EC 5.6.2.-]
  103493764: CHD3-type chromatin-remodeling factor PICKLE [K11643; EC 5.6.2.-]
  103500485: histone deacetylase 19-like [K06067; EC 3.5.1.98]
  103502380: histone deacetylase 6 [K06067; EC 3.5.1.98]
  103490434: histone deacetylase 19 [K06067; EC 3.5.1.98]
  103497960: histone deacetylase 9 isoform X1 [K06067; EC 3.5.1.98]
  103483265: ATP-dependent helicase BRM [K11647; EC 5.6.2.-]
  103483932: chromatin structure-remodeling complex protein BSH isoform X1 [K11648]
  103502303: SWI/SNF complex subunit SWI3A isoform X1 [K11649]
  103487606: SWI/SNF complex subunit SWI3C [K11649]
  103493854: SWI/SNF complex subunit SWI3B [K11649]
  103489589: SWI/SNF complex subunit SWI3D [K11649]
  103491785: SWI/SNF complex component SNF12 homolog [K11650]
  103495394: SWI/SNF complex component SNF12 homolog [K11650]
  103494115: actin-related protein 4 [K11340]
  103493819: uncharacterized protein LOC103493819 isoform X1 [K22184]
  103490211: uncharacterized protein LOC103490211 [K22184]
  103503278: uncharacterized protein LOC103503278 [K22184]
  103502446: chromatin-remodeling ATPase INO80 [K11665; EC 5.6.2.-]
  103485837: protein EIN6 ENHANCER isoform X3 [K11667]
  103501890: uncharacterized protein LOC103501890 isoform X2 [K11671]
  103498729: ubiquitin carboxyl-terminal hydrolase 2 [K05610; EC 3.4.19.12]
  103486970: ruvB-like protein 1 [K04499; EC 5.6.2.4]
  103484868: uncharacterized protein LOC103484868 [K11338; EC 5.6.2.3]
  103500227: actin-related protein 5 isoform X1 [K11672]
  103483619: actin-related protein 9 isoform X1 [K11673]
  103486773: protein PHOTOPERIOD-INDEPENDENT EARLY FLOWERING 1 isoform X1 [K11661; EC 5.6.2.-]
  103492736: SWR1-complex protein 4 [K11324]
  103485117: transcription initiation factor TFIID subunit 14b isoform X1 [K11341]
  103504701: SWR1 complex subunit 2 [K11664]
  103499771: probable histone H2A variant 3 [K11251]
  103490019: probable histone H2A.4 [K11251]
  103494731: probable histone H2A.5 [K11251]
  103492212: histone H2AX [K11251]
  103490586: histone H2A [K11251]
  103492716: histone H2AX-like [K11251]
  103492717: histone H2AX [K11251]
  103491260: histone H2A variant 1 [K11251]
  103494959: histone H2A.6 [K11251]
  103497210: histone H2A [K11251]
  103496716: actin-related protein 6 [K11662]
  103501880: SWR1 complex subunit 6 [K11663]
  103485125: uncharacterized protein LOC103485125 [K08874]
  103484807: protein MRG1 isoform X2 [K11339]
  103493579: protein MRG1-like isoform X1 [K11339]
  103492087: uncharacterized protein LOC103492087 [K11322]
  103492598: uncharacterized protein LOC103492598 [K11344]
